mandelate degradation I in Candidatus Scatosoma pullistercoris
Subsystem of SRR22360832_bin.23 (ParkinsonLab/Chicken_microbiome), a genome-scale metabolic model of Candidatus Scatosoma pullistercoris. It holds 11 reactions and 1 gene.

1. 4-hydroxybenzaldehyde:NAD+ oxidoreductase, EC 1.2.1.28
   H2O + NAD + p-Hydroxybenzaldehyde <=> 2 H+ + NADH + 4-Hydroxybenzoate  (cytosol)
   Genes: k141_92372_5700_4429

2. 4-Hydroxybenzaldehyde:NADP+ oxidoreductase, EC 1.2.1.7
   H2O + NADP + p-Hydroxybenzaldehyde <=> 2 H+ + NADPH + 4-Hydroxybenzoate  (cytosol)
   Genes: k141_92372_5700_4429

3. Benzaldehyde:NAD+ oxidoreductase, EC 1.2.1.28
   H2O + NAD + Benzaldehyde <=> 2 H+ + NADH + Benzoate  (cytosol)
   Genes: k141_92372_5700_4429

4. benzaldehyde:NADP+ oxidoreductase, EC 1.2.1.7
   H2O + NADP + Benzaldehyde <=> 2 H+ + NADPH + Benzoate  (cytosol)
   Genes: k141_92372_5700_4429

5. p-Methylbenzaldehyde:NADP+ oxidoreductase, EC 1.2.1.7
   H2O + NADP + p-Tolualdehyde <=> 2 H+ + NADPH + Toluate  (cytosol)
   Genes: k141_92372_5700_4429

6. Benzaldehyde dehydrogenase, EC 1.2.1.7
   H2O + NAD + p-Tolualdehyde <=> 2 H+ + NADH + Toluate  (cytosol)
   Genes: k141_92372_5700_4429

7. rxn03934, EC 1.2.1.7
   H2O + NADP + o-Tolualdehyde <=> 2 H+ + NADPH + o-Toluate  (cytosol)
   Genes: k141_92372_5700_4429

8. rxn03935, EC 1.2.1.7
   H2O + NADP + m-Tolualdehyde <=> 2 H+ + NADPH + m-toluate  (cytosol)
   Genes: k141_92372_5700_4429

9. Benzaldehyde dehydrogenase, EC 1.2.1.7
   H2O + NAD + m-Tolualdehyde <=> 2 H+ + NADH + m-toluate  (cytosol)
   Genes: k141_92372_5700_4429

10. 3-hydroxybenzaldehyde:NADP+ oxidoreductase, EC 1.2.1.7
   H2O + NADP + 3-Hydroxybenzaldehyde <=> 2 H+ + NADPH + 3-Hydroxybenzoate  (cytosol)
   Genes: k141_92372_5700_4429

11. 3-hydroxybenzaldehyde:NAD+ oxidoreductase, EC 1.2.1.28
   H2O + NAD + 3-Hydroxybenzaldehyde <=> 2 H+ + NADH + 3-Hydroxybenzoate  (cytosol)
   Genes: k141_92372_5700_4429